Organism: Streptosporangium roseum DSM 43021. Proteins placed by automatic annotation (unreviewed entries).

Sub-pathway: 2-oxobutanoate from pyruvate
Step 1 of 3: (R)-citramalate synthase (EC 2.3.3.21). Genes: Sros_8038 (D2AVP7)
  pyruvate + acetyl-CoA + H2O = (3R)-citramalate + CoA + H(+) [RHEA:19045]

Sub-pathway: L-isoleucine from 2-oxobutanoate
Step 1 of 4: acetolactate synthase (EC 2.2.1.6). Genes: Sros_8058 (D2AVR7), Sros_8059 (D2AVR8)
  2 pyruvate + H(+) = (2S)-2-acetolactate + CO2 [RHEA:25249]
Step 2 of 4: ketol-acid reductoisomerase (NADP(+)) (EC 1.1.1.86); ketol-acid reductoisomerase [NAD(P)(+)] (EC 1.1.1.383). Genes: ilvC (Sros_8057, D2AVR6)
  (2R)-2,3-dihydroxy-3-methylbutanoate + NADP(+) = (2S)-2-acetolactate + NADPH + H(+) [RHEA:22068]
  (2R,3R)-2,3-dihydroxy-3-methylpentanoate + NADP(+) = (S)-2-ethyl-2-hydroxy-3-oxobutanoate + NADPH + H(+) [RHEA:13493]
Step 3 of 4: dihydroxy-acid dehydratase (EC 4.2.1.9). Genes: ilvD (Sros_7332, D2BCJ0)
  (2R)-2,3-dihydroxy-3-methylbutanoate = 3-methyl-2-oxobutanoate + H2O [RHEA:24809]
  (2R,3R)-2,3-dihydroxy-3-methylpentanoate = (S)-3-methyl-2-oxopentanoate + H2O [RHEA:27694]
Step 4 of 4: branched-chain-amino-acid transaminase (EC 2.6.1.42). Genes: ilvE (Sros_5609, D2AR20), Sros_8041 (D2AVQ0)
  L-valine + 2-oxoglutarate = 3-methyl-2-oxobutanoate + L-glutamate [RHEA:24813]
  L-leucine + 2-oxoglutarate = 4-methyl-2-oxopentanoate + L-glutamate [RHEA:18321]
  L-isoleucine + 2-oxoglutarate = (S)-3-methyl-2-oxopentanoate + L-glutamate [RHEA:24801]

Pathway: L-isoleucine biosynthesis (amino-acid biosynthesis) in Streptosporangium roseum DSM 43021.
